A KEGG organism pathway
Organism: Acinetobacter wanghuae (Prokaryotes > Bacteria > other Gammaproteobacteria > Acinetobacter)
Derived from the reference map by orthology, which does not show that the pathway is active here.

## Reactions
- Succinate + Quinone => Fumarate + Hydroquinone. Quinone + Succinate <=> Hydroquinone + Fumarate (R02164, EC 1.3.5.1). Catalysed by succinate dehydrogenase flavoprotein subunit: GFH30_03870; succinate dehydrogenase iron-sulfur subunit: sdhB (GFH30_03875); succinate dehydrogenase cytochrome b subunit: sdhC (GFH30_03860); succinate dehydrogenase membrane anchor subunit: sdhD (GFH30_03865).
- Ubiquinone + NADH + H+ => Ubiquinol + NAD+. Ubiquinone + NADH + H+ + 4 H+ <=> Ubiquinol + NAD+ + 4 H+ (R11945, EC 7.1.1.2). Catalysed by NADH-quinone oxidoreductase subunit A: GFH30_10130; NADH-quinone oxidoreductase subunit B: GFH30_10125; NADH-quinone oxidoreductase subunit E: nuoE (GFH30_10115); NADH-quinone oxidoreductase subunit F: nuoF (GFH30_10110); NADH-quinone oxidoreductase subunit G: nuoG (GFH30_10105); NADH-quinone oxidoreductase subunit H: nuoH (GFH30_10100); NADH-quinone oxidoreductase subunit I: nuoI (GFH30_10095); NADH-quinone oxidoreductase subunit J: nuoJ (GFH30_10090); NADH-quinone oxidoreductase subunit K: nuoK (GFH30_10085); NADH-quinone oxidoreductase subunit L: nuoL (GFH30_10080); NADH-quinone oxidoreductase subunit M: nuoM (GFH30_10075); NADH-quinone oxidoreductase subunit N: nuoN (GFH30_10070); NADH-quinone oxidoreductase subunit C/D: nuoC (GFH30_10120).

## Other genes on the map
- GFH30_08175: NAD(P)/FAD-dependent oxidoreductase [K03885; EC 1.6.5.9]
- cyoE (GFH30_07405): protoheme IX farnesyltransferase [K02257; EC 2.5.1.141]
- cyoD (GFH30_07400): cytochrome o ubiquinol oxidase subunit IV [K02300]
- cyoC (GFH30_07395): cytochrome o ubiquinol oxidase subunit III [K02299]
- cyoA (GFH30_07385): ubiquinol oxidase subunit II [K02297; EC 7.1.1.3]
- GFH30_07120: cytochrome bd-I ubiquinol oxidase subunit CydA [K00425; EC 7.1.1.7]
- cydB (GFH30_07125): cytochrome d ubiquinol oxidase subunit II [K00426; EC 7.1.1.7]
- cydX (GFH30_07130): cytochrome bd-I oxidase subunit CydX [K00424; EC 7.1.1.7]
- GFH30_12490: F0F1 ATP synthase subunit alpha [K02111; EC 7.1.2.2, 7.2.2.1]
- atpD (GFH30_12480): F0F1 ATP synthase subunit beta [K02112; EC 7.1.2.2, 7.2.2.1]
- GFH30_12495: F0F1 ATP synthase subunit delta [K02113]
- GFH30_12475: F0F1 ATP synthase subunit epsilon [K02114]
- atpB (GFH30_12510): F0F1 ATP synthase subunit A [K02108]
- GFH30_12500: F0F1 ATP synthase subunit B [K02109]
- atpE (GFH30_12505): F0F1 ATP synthase subunit C [K02110]
- GFH30_12290: inorganic diphosphatase [K01507; EC 3.6.1.1]
- ppk1 (GFH30_03740): polyphosphate kinase 1 [K00937; EC 2.7.4.1]

Name of this pathway: Oxidative phosphorylation - Acinetobacter wanghuae
KEGG pathway awg00190
Class: Metabolism > Energy metabolism

## Modules complete in this genome
- Cytochrome bd ubiquinol oxidase (M00153)
- NADH:quinone oxidoreductase, prokaryotes (M00144)
- Succinate dehydrogenase, prokaryotes (M00149)
